Organism: Actinotalea bogoriensis 69B4 = DSM 16987. Proteins placed by automatic annotation (unreviewed entries).

Sub-pathway: phenylpyruvate from prephenate
Step 1 of 1: prephenate dehydratase (EC 4.2.1.51). Genes: pheA (N869_17095, A0A0A0C0L6)
  prephenate + H(+) = 3-phenylpyruvate + CO2 + H2O [RHEA:21648]

Pathway: L-phenylalanine biosynthesis (amino-acid biosynthesis) in Actinotalea bogoriensis 69B4 = DSM 16987.
